Organism: Altererythrobacter epoxidivorans. Proteins placed by automatic annotation (unreviewed entries).

Sub-pathway: protoheme from protoporphyrin-IX
Step 1 of 1: protoporphyrin ferrochelatase (EC 4.98.1.1); coproporphyrin ferrochelatase (EC 4.99.1.9). Genes: hemH (AMC99_02235, A0A0M3TAR6)
  heme b + 2 H(+) = protoporphyrin IX + Fe(2+) [RHEA:22584]
  Fe-coproporphyrin III + 2 H(+) = coproporphyrin III + Fe(2+) [RHEA:49572]

Pathway: protoheme biosynthesis (porphyrin-containing compound metabolism) in Altererythrobacter epoxidivorans.
